Pathway: Ubiquinone and other terpenoid-quinone biosynthesis - Streptomyces fungicidicus
KEGG pathway sfug00130
Organism: Streptomyces fungicidicus (Prokaryotes > Bacteria > Actinomycetota > Streptomyces)
Projected from a reference pathway through KEGG orthologs, so not all of it need apply to this organism.
Class: Metabolism > Metabolism of cofactors and vitamins

Ubiquinone (UQ), also called coenzyme Q, and plastoquinone (PQ) are electron carriers in oxidative phosphorylation and photosynthesis, respectively. The quinoid nucleus of ubiquinone is derived from the shikimate pathway; 4-hydroxybenzoate is directly formed from chorismate in bacteria, while it can be formed from either chorismate or tyrosine in yeast. The following biosynthesis of terpenoid moiety involves reactions of prenylation, decarboxylation, and three hydroxylations alternating with three methylations. The order of these reactions are somewhat different between bacteria and yeast. Phylloquinone (vitamin K1), menaquinone (vitamin K2), and tocopherol (vitamin E) are fat-soluble vitamins. Phylloquinone is a compound present in all photosynthetic plants serving as a cofactor for photosystem I-mediated electron transport. Menaquinone is an obligatory component of the electron-transfer pathway in bacteria.

## Menaquinone biosynthesis, futalosine pathway (module M00930, complete in this genome)
Step 1: Chorismate => 3-[(1-Carboxyvinyl)oxy]benzoate. Chorismate <=> 3-[(1-Carboxyvinyl)oxy]benzoate + H2O (R10666, EC 4.2.1.151). Catalysed by chorismate dehydratase: CNQ36_20240.
Step 2: 3-[(1-Carboxyvinyl)oxy]benzoate => 6-Amino-6-deoxyfutalosine. S-Adenosyl-L-methionine + 3-[(1-Carboxyvinyl)oxy]benzoate + H2O <=> 6-Amino-6-deoxyfutalosine + L-Methionine + HCO3- (R10667, EC 2.5.1.120). Catalysed by aminodeoxyfutalosine synthase: CNQ36_20170.
Step 3: 6-Amino-6-deoxyfutalosine => Futalosine. 6-Amino-6-deoxyfutalosine + H2O <=> Futalosine + Ammonia (R10695, EC 3.5.4.40). Catalysed by aminodeoxyfutalosine deaminase: CNQ36_28350.
Step 4: Futalosine => Dehypoxanthine futalosine. Futalosine + H2O <=> Dehypoxanthine futalosine + Hypoxanthine (R08587, EC 3.2.2.26). Catalysed by futalosine hydrolase: CNQ36_15455.
Step 5: Dehypoxanthine futalosine => Cyclic dehypoxanthine futalosine. Dehypoxanthine futalosine + S-Adenosyl-L-methionine <=> Cyclic dehypoxanthine futalosine + 5'-Deoxyadenosine + L-Methionine (R08588, EC 1.21.98.1). Catalysed by cyclic dehypoxanthinyl futalosine synthase: mqnC (CNQ36_20380).
Step 6: Cyclic dehypoxanthine futalosine => 1,4-Dihydroxy-6-naphthoate. Cyclic dehypoxanthine futalosine <=> 1,4-Dihydroxy-6-naphthoate + Glycerone (R08589, EC 4.1.99.29). Catalysed by 5,8-dihydroxy-2-naphthoate synthase: CNQ36_15460.

## Further reactions
* 2-Succinylbenzoyl-CoA <=> 1,4-Dihydroxy-2-naphthoyl-CoA. 2-Succinylbenzoyl-CoA <=> 1,4-Dihydroxy-2-naphthoyl-CoA + H2O (R07263, EC 4.1.3.36). Catalysed by naphthoate synthase: CNQ36_00850.
* 4-Hydroxybenzoate + all-trans-Polyprenyl diphosphate => 4-Hydroxy-3-polyprenylbenzoate. all-trans-Polyprenyl diphosphate + 4-Hydroxybenzoate <=> 4-Hydroxy-3-polyprenylbenzoate + Diphosphate (R05000, EC 2.5.1.39). Catalysed by 4-hydroxybenzoate polyprenyltransferase: ubiA (CNQ36_20150).
* 2-Methoxy-6-all-trans-polyprenyl-1,4-benzoquinol => 5-Methoxy-2-methyl-3-(all-trans-polyprenyl)benzene-1,4-diol. S-Adenosyl-L-methionine + 2-Methoxy-6-all-trans-polyprenyl-1,4-benzoquinol <=> S-Adenosyl-L-homocysteine + 5-Methoxy-2-methyl-3-(all-trans-polyprenyl)benzene-1,4-diol (R09737, EC 2.1.1.201). Catalysed by demethylmenaquinone methyltransferase / 2-methoxy-6-polyprenyl-1,4-benzoquinol methylase: CNQ36_20410, CNQ36_22920.
* Demethylmenaquinol => Menaquinol. Demethylmenaquinol + S-Adenosyl-L-methionine <=> Menaquinol + S-Adenosyl-L-homocysteine (R09736, EC 2.1.1.163). Catalysed by demethylmenaquinone methyltransferase / 2-methoxy-6-polyprenyl-1,4-benzoquinol methylase: CNQ36_20410, CNQ36_22920.
* 4-Hydroxy-3-polyprenylbenzoate => 2-Polyprenylphenol. 2-Polyprenylphenol + CO2 <=> 4-Hydroxy-3-polyprenylbenzoate (R04985, EC 4.1.1.98). Catalysed by 4-hydroxy-3-polyprenylbenzoate decarboxylase: CNQ36_20145; flavin prenyltransferase: CNQ36_20160.
* Phylloquinone => Phylloquinol. Phylloquinone + NADH + H+ <=> Phylloquinol + NAD+ (R03816, EC 1.6.5.2). Catalysed by NAD(P)H dehydrogenase (quinone): CNQ36_01545, CNQ36_20650.
* Menaquinone => Menaquinol. Menaquinone + H+ + NADH <=> Menaquinol + NAD+ (R02964, EC 1.6.5.2). Catalysed by NAD(P)H dehydrogenase (quinone): CNQ36_01545, CNQ36_20650.
* 3-(4-Hydroxyphenyl)pyruvate => Homogentisate. 3-(4-Hydroxyphenyl)pyruvate + Oxygen <=> Homogentisate + CO2 (R02521, EC 1.13.11.27). Catalysed by 4-hydroxyphenylpyruvate dioxygenase: hppD (CNQ36_13270).
* 2-Polyprenyl-6-methoxy-1,4-benzoquinone + S-Adenosyl-L-methionine <=> 2-Polyprenyl-3-methyl-6-methoxy-1,4-benzoquinone + S-Adenosyl-L-homocysteine (R08774). Catalysed by demethylmenaquinone methyltransferase / 2-methoxy-6-polyprenyl-1,4-benzoquinol methylase: CNQ36_20410, CNQ36_22920.

## Compounds on the reference map, across all species
L-Tyrosine; 4-Hydroxybenzoate; p-Coumaroyl-CoA; Chorismate; Geranyl diphosphate; Geranylgeranyl diphosphate; Ubiquinol; trans-Cinnamate; Homogentisate; 4-Coumarate; Menaquinone; Isochorismate; 3-(4-Hydroxyphenyl)pyruvate; Phylloquinone; alpha-Tocopherol; gamma-Tocopherol; 2-Succinylbenzoate; 4-Hydroxybenzoyl-CoA; 2-Succinylbenzoyl-CoA; Phylloquinol; 1,4-Dihydroxy-2-naphthoate; (R)-3-(4-Hydroxyphenyl)lactate; 4-(beta-D-Glucosyloxy)benzoate; all-trans-Nonaprenyl diphosphate; Phytyl diphosphate; 2-Polyprenylphenol; (1R,6R)-6-Hydroxy-2-succinylcyclohexa-2,4-diene-1-carboxylate; Menaquinol; all-trans-Polyprenyl diphosphate; 4-Hydroxy-3-polyprenylbenzoate; Vitamin K1 epoxide; Spirodilactone; Geranylhydroquinone; 2-Phytyl-1,4-naphthoquinone; delta-Tocopherol; beta-Tocopherol; alpha-Tocotrienol; beta-Tocotrienol; gamma-Tocotrienol; delta-Tocotrienol; 1,4-Dihydroxy-2-naphthoyl-CoA; 2-Methyl-6-phytylquinol; 2,3-Dimethyl-5-phytylquinol; 2-Succinyl-5-enolpyruvyl-6-hydroxy-3-cyclohexene-1-carboxylate; Plastoquinol-9; Futalosine; Dehypoxanthine futalosine; Cyclic dehypoxanthine futalosine; 1,4-Dihydroxy-6-naphthoate; Shikonin; 2-Polyprenyl-6-hydroxyphenol; 2-Polyprenyl-6-methoxyphenol; 3,4-Dihydroxy-5-polyprenylbenzoate; 3-Methoxy-4-hydroxy-5-polyprenylbenzoate; 2-Methyl-6-solanyl-1,4-benzoquinol; Geranyl-hydroxybenzoate; 3''-Hydroxy-geranylhydroquinone; Deoxyshikonin; Dihydroechinofuran; Dihydroshikonofuran; Demethylmenaquinol; 2-Methoxy-6-all-trans-polyprenyl-1,4-benzoquinol; 5-Methoxy-2-methyl-3-(all-trans-polyprenyl)benzene-1,4-diol; 2,3-Epoxymenaquinone; 6-Geranylgeranyl-2-methylbenzene-1,4-diol; 6-Geranylgeranyl-2,3-dimethylbenzene-1,4-diol; 3-[(1-Carboxyvinyl)oxy]benzoate; 6-Amino-6-deoxyfutalosine; Demethylphylloquinol; 3-Demethylubiquinol; 2-Carboxy-1,4-naphthoquinone

## Modules complete in this genome
* Menaquinone biosynthesis, futalosine pathway (M00930)

## Related pathways
* Oxidative phosphorylation; Phenylalanine, tyrosine and tryptophan biosynthesis; Terpenoid backbone biosynthesis
